Myo-inositol biosynthesis in Piprites chloris

Class: Polyol metabolism. Proteins placed by automatic annotation (unreviewed entries).

Sub-pathway: myo-inositol from D-glucose 6-phosphate
Step 1 of 2: inositol-3-phosphate synthase (EC 5.5.1.4). Genes: Isyna1a (PIPCHL_R15022, A0A7L0JFA5)
  D-glucose 6-phosphate = 1D-myo-inositol 3-phosphate [RHEA:10716]
Step 2 of 2: inositol-phosphate phosphatase (EC 3.1.3.25). Genes: Impa2 (PIPCHL_R09184, A0A7L0IF51)
  a myo-inositol phosphate + H2O = myo-inositol + phosphate [RHEA:24056]

Not placed at a step:
Other members. Genes: Impa1 (PIPCHL_R05320, A0A7L0INF3)
